# Phytohormone action > ethylene > perception and signal transduction > signal transducer (EIN2)

Organism: Glycine max
Source: MapMan bin assignment (MapMan store resource 533)

Genes assigned to this bin (3):
- LOC100813034 (ethylene-insensitive protein 2)
- LOC100801190 (ethylene-insensitive protein 2)
- LOC100781309 (ethylene-insensitive protein 2)

Identifier: 11.5.2.5
Parent bin: Phytohormone action > ethylene > perception and signal transduction
